Glycine biosynthesis in Neisseria canis

Class: Amino-acid biosynthesis. Proteins placed by automatic annotation (unreviewed entries).

Sub-pathway: glycine from L-serine
Step 1 of 1: glycine hydroxymethyltransferase (EC 2.1.2.1). Genes: glyA (NCTC10296_01838, A0A1X3CZG7)
  (6R)-5,10-methylene-5,6,7,8-tetrahydrofolate + glycine + H2O = (6S)-5,6,7,8-tetrahydrofolate + L-serine [RHEA:15481]
